ADP-L-glycero-beta-D-manno-heptose biosynthesis in Oxalobacter paraformigenes

Class: Nucleotide-sugar biosynthesis. Proteins placed by automatic annotation (unreviewed entries).

Sub-pathway: ADP-L-glycero-beta-D-manno-heptose from D-glycero-beta-D-manno-heptose 7-phosphate
Step 1 of 4: D-glycero-beta-D-manno-heptose-7-phosphate kinase (EC 2.7.1.167); D-glycero-beta-D-manno-heptose 1-phosphate adenylyltransferase (EC 2.7.7.70). Genes: hldE (OFAG_00486, C3X297)
  D-glycero-beta-D-manno-heptose 7-phosphate + ATP = D-glycero-beta-D-manno-heptose 1,7-bisphosphate + ADP + H(+) [RHEA:27473]
  D-glycero-beta-D-manno-heptose 1-phosphate + ATP + H(+) = ADP-D-glycero-beta-D-manno-heptose + diphosphate [RHEA:27465]
Step 4 of 4: ADP-glyceromanno-heptose 6-epimerase (EC 5.1.3.20). Genes: hldD (OFAG_00894, C3X3F5)
  ADP-D-glycero-beta-D-manno-heptose = ADP-L-glycero-beta-D-manno-heptose [RHEA:17577]
